Organism: Magnolia biondii
Source: MapMan bin assignment (PLAZA 5.0)

Genes assigned to this bin (1):
- MBI06_g43012_MAGBIO

MapMan bin: Cell wall organisation > cellulose > cellulose synthase complex (CSC) > secondary cell wall CSC > regulatory protein (TED)
Identifier: 21.1.1.5.1
Parent bin: Cell wall organisation > cellulose > cellulose synthase complex (CSC) > secondary cell wall CSC
